# Lipid metabolism > sphingolipid biosynthesis > sphingoid long-chain base phosphate phosphatase

Organism: Ananas comosus
Source: MapMan bin assignment (PLAZA 5.0)

Genes assigned to this bin (1):
- Aco020413

Identifier: 5.4.9
Parent bin: Lipid metabolism > sphingolipid biosynthesis
